Organism: Glycine max
Source: MapMan bin assignment (MapMan store resource 533)

Genes assigned to this bin (5):
- ELF3A (protein EARLY FLOWERING 3a)
- LOC100820110 (ELF3-like protein 2)
- LOC102663657 (ELF3-like protein 2)
- ELF3B (protein EARLY FLOWERING 3b)
- LOC100788038 (protein EARLY FLOWERING 3)

MapMan bin: Multi-process regulation > circadian clock system > evening element regulation > Evening Complex (EC) > component ELF3
Identifier: 27.1.6.3.2
Parent bin: Multi-process regulation > circadian clock system > evening element regulation > Evening Complex (EC)
